Organism: Capsicum annuum
Source: MapMan bin assignment (PLAZA 5.0)

Genes assigned to this bin (1):
- CAN.G1649.1

MapMan bin: RNA biosynthesis > RNA polymerase II-dependent transcription > transcription termination > R-loop removal > ribonuclease (RNH1)
Identifier: 15.3.6.2.2
Parent bin: RNA biosynthesis > RNA polymerase II-dependent transcription > transcription termination > R-loop removal
